Organism: Petunia axillaris
Source: MapMan bin assignment (PLAZA 5.0)

Monomeric (10):
Peaxi162Scf00005g04714 Peaxi162Scf00042g02521 Peaxi162Scf00070g00319 Peaxi162Scf00126g01514 Peaxi162Scf00139g00125 Peaxi162Scf00362g00716 Peaxi162Scf00362g00725 Peaxi162Scf00500g00219 Peaxi162Scf00990g00013 Peaxi162Scf01112g00136

MapMan bin: Protein homeostasis > ubiquitin-proteasome system > ubiquitin-fold protein conjugation > ubiquitin conjugation (ubiquitylation) > ubiquitin-ligase E3 activities > HECT-type E3 ligase activities
Identifier: 19.2.2.1.4.1
Parent bin: Protein homeostasis > ubiquitin-proteasome system > ubiquitin-fold protein conjugation > ubiquitin conjugation (ubiquitylation) > ubiquitin-ligase E3 activities
Child terms with annotated genes: Protein homeostasis > ubiquitin-proteasome system > ubiquitin-fold protein conjugation > ubiquitin conjugation (ubiquitylation) > ubiquitin-ligase E3 activities > HECT-type E3 ligase activities > monomeric E3 ubiquitin ligase (HECT) (10)
